XMP biosynthesis via de novo pathway in Penicillium digitatum PHI26

Class: Purine metabolism. Proteins placed by automatic annotation (unreviewed entries).

Sub-pathway: XMP from IMP
Step 1 of 1: IMP dehydrogenase (EC 1.1.1.205). Genes: PDIG_61680 (K9G3Y9)
  IMP + NAD(+) + H2O = XMP + NADH + H(+) [RHEA:11708]
